A KEGG organism pathway
Organism: Parolsenella catena (Prokaryotes > Bacteria > Actinomycetota > Parolsenella)
The steps and any description are KEGG's general ones. This genome's genes are matched to them by orthology.

## Reactions
- L-Leucine <=> 4-Methyl-2-oxopentanoate. L-Leucine + 2-Oxoglutarate <=> 4-Methyl-2-oxopentanoate + L-Glutamate (R01090, EC 2.6.1.42). Catalysed by branched-chain amino acid aminotransferase: ilvE (Pcatena_05630).
- (S)-Methylmalonate semialdehyde => Methylmalonate. (S)-Methylmalonate semialdehyde + NAD+ + H2O <=> Methylmalonate + NADH + H+ (R03869, EC 1.2.1.3). Catalysed by aldehyde dehydrogenase (NAD+): aldA (Pcatena_13950).
- L-Valine <=> 3-Methyl-2-oxobutanoic acid. L-Valine + 2-Oxoglutarate <=> 3-Methyl-2-oxobutanoic acid + L-Glutamate (R01214, EC 2.6.1.42). Catalysed by branched-chain amino acid aminotransferase: ilvE.
- L-Isoleucine <=> (S)-3-Methyl-2-oxopentanoic acid. L-Isoleucine + 2-Oxoglutarate <=> (S)-3-Methyl-2-oxopentanoic acid + L-Glutamate (R02199, EC 2.6.1.42). Catalysed by branched-chain amino acid aminotransferase: ilvE.

The pathway described above: Valine, leucine and isoleucine degradation - Parolsenella catena
KEGG pathway pcat00280
Class: Metabolism > Amino acid metabolism
